IMP biosynthesis via de novo pathway in Pseudocercospora eumusae

Class: Purine metabolism. Proteins placed by automatic annotation (unreviewed entries).

Sub-pathway: 5-amino-1-(5-phospho-D-ribosyl)imidazole from N(2)-formyl-N(1)-(5-phospho-D-ribosyl)glycinamide
Step 1 of 2: phosphoribosylformylglycinamidine synthase (EC 6.3.5.3). Genes: AC578_5858 (A0A139HD11)
  N(2)-formyl-N(1)-(5-phospho-beta-D-ribosyl)glycinamide + L-glutamine + ATP + H2O = 2-formamido-N(1)-(5-O-phospho-beta-D-ribosyl)acetamidine + L-glutamate + ADP + phosphate + H(+) [RHEA:17129]
Step 2 of 2: phosphoribosylformylglycinamidine cyclo-ligase (EC 6.3.3.1). Genes: AC578_2161 (A0A139HHA5)
  2-formamido-N(1)-(5-O-phospho-beta-D-ribosyl)acetamidine + ATP = 5-amino-1-(5-phospho-beta-D-ribosyl)imidazole + ADP + phosphate + H(+) [RHEA:23032]

Sub-pathway: 5-amino-1-(5-phospho-D-ribosyl)imidazole-4-carboxylate from 5-amino-1-(5-phospho-D-ribosyl)imidazole (carboxylase route)
Step 1 of 1: phosphoribosylaminoimidazole carboxylase (EC 4.1.1.21). Genes: AC578_8799 (A0A139GZ60)
  5-amino-1-(5-phospho-D-ribosyl)imidazole-4-carboxylate + H(+) = 5-amino-1-(5-phospho-beta-D-ribosyl)imidazole + CO2 [RHEA:10792]

Sub-pathway: 5-amino-1-(5-phospho-D-ribosyl)imidazole-4-carboxamide from 5-amino-1-(5-phospho-D-ribosyl)imidazole-4-carboxylate
Step 2 of 2: adenylosuccinate lyase (EC 4.3.2.2). Genes: AC578_2042 (A0A139H8N3)
  (2S)-2-[5-amino-1-(5-phospho-beta-D-ribosyl)imidazole-4-carboxamido]succinate = 5-amino-1-(5-phospho-beta-D-ribosyl)imidazole-4-carboxamide + fumarate [RHEA:23920]
  N(6)-(1,2-dicarboxyethyl)-AMP = fumarate + AMP [RHEA:16853]

Sub-pathway: IMP from 5-formamido-1-(5-phospho-D-ribosyl)imidazole-4-carboxamide
Step 1 of 1: IMP cyclohydrolase (EC 3.5.4.10); phosphoribosylaminoimidazolecarboxamide formyltransferase (EC 2.1.2.3). Genes: AC578_5781 (A0A139HCE8)
  IMP + H2O = 5-formamido-1-(5-phospho-D-ribosyl)imidazole-4-carboxamide [RHEA:18445]
  (6R)-10-formyltetrahydrofolate + 5-amino-1-(5-phospho-beta-D-ribosyl)imidazole-4-carboxamide = 5-formamido-1-(5-phospho-D-ribosyl)imidazole-4-carboxamide + (6S)-5,6,7,8-tetrahydrofolate [RHEA:22192]

Not placed at a step:
Member: homoserine kinase (EC 2.7.1.39). Genes: AC578_2171 (A0A139HHF2)
  L-homoserine + ATP = O-phospho-L-homoserine + ADP + H(+) [RHEA:13985]
Other members. Genes: AC578_4837 (A0A139GTT5), AC578_18 (A0A139H4B6)
